Organism: Veillonella montpellierensis DNF00314. Proteins placed by automatic annotation (unreviewed entries).

Sub-pathway: dimethylallyl diphosphate from (2E)-4-hydroxy-3-methylbutenyl diphosphate
Step 1 of 1: 4-hydroxy-3-methylbut-2-enyl diphosphate reductase (EC 1.17.7.4). Genes: ispH (HMPREF0872_04755, A0A096ALE7)
  isopentenyl diphosphate + 2 oxidized [2Fe-2S]-[ferredoxin] + H2O = (2E)-4-hydroxy-3-methylbut-2-enyl diphosphate + 2 reduced [2Fe-2S]-[ferredoxin] + 2 H(+) [RHEA:24488]
  dimethylallyl diphosphate + 2 oxidized [2Fe-2S]-[ferredoxin] + H2O = (2E)-4-hydroxy-3-methylbut-2-enyl diphosphate + 2 reduced [2Fe-2S]-[ferredoxin] + 2 H(+) [RHEA:24825]

Pathway: dimethylallyl diphosphate biosynthesis (isoprenoid biosynthesis) in Veillonella montpellierensis DNF00314.
